Phenylacetate degradation in Paracoccus zhejiangensis

Class: Aromatic compound metabolism. Proteins placed by automatic annotation (unreviewed entries).

Member: phenylacetate--CoA ligase (EC 6.2.1.30). Genes: paaF (CX676_20180, A0A2H5F512)
  2-phenylacetate + ATP + CoA = phenylacetyl-CoA + AMP + diphosphate [RHEA:20956]
